EMBL GEMs Microbacterium yannicii PS01: Fatty Acid Degradation
Organism: Microbacterium yannicii PS01
3 reactions and 8 genes.
The model file names no subsystems; reactions are grouped by the subsystem or pathway that their identifiers have in BiGG, VMH, KEGG or MetaCyc, so a group may be only a fragment of its pathway.

1. Acyl-CoA dehydrogenase (butanoyl-CoA) (ACOAD1), EC 1.3.99.2
   Crotonoyl-CoA + H+ + Nicotinamide adenine dinucleotide - reduced → Butanoyl-CoA + Nicotinamide adenine dinucleotide  (cytosol)
   Genes: WP_019178763.1 or WP_019179250.1 or WP_019181424.1 or WP_019182386.1 or WP_040569297.1

2. Acyl-CoA dehydrogenase (hexanoyl-CoA) (ACOAD2), EC 1.3.1.44
   H+ + Trans-Hex-2-enoyl-CoA + Nicotinamide adenine dinucleotide - reduced → Hexanoyl-CoA (n-C6:0CoA) + Nicotinamide adenine dinucleotide  (cytosol)
   Genes: WP_019178763.1 or WP_019181424.1 or WP_019182386.1

3. Fatty acid  CoA ligase  tetradecanoate (FACOAL140)
   ATP + Coenzyme A + Tetradecanoate (n-C14:0) → AMP + Diphosphate + Tetradecanoyl-CoA (n-C14:0CoA)  (cytosol)
   Genes: WP_019180727.1 or WP_019180924.1 or WP_019180969.1

Genes: WP_019178763.1, WP_019179250.1, WP_019181424.1, WP_019182386.1, WP_040569297.1, WP_019180727.1, WP_019180924.1, WP_019180969.1